A KEGG organism pathway
Organism: Merops nubicus (carmine bee-eater) (Eukaryotes > Animals > Birds > other Telluraves)
Genes are placed on KEGG's reference pathway by orthology. The organism may not use every step.

[Genes]
GTF2A1L (103769497): TFIIA-alpha and beta-like factor [K03122]
GTF2A1 (103771364): transcription initiation factor IIA subunit 1 [K03122]
GTF2A2 (103773152): transcription initiation factor IIA subunit 2 [K03123]
GTF2B (103771755): transcription initiation factor IIB [K03124]
TBP (103771644): TATA-box-binding protein isoform X1 [K03120]
TBPL1 (103772286): TATA box-binding protein-like protein 1 [K03120]
103776806: TATA-box-binding protein-like [K03120]
103779268: transcription initiation factor TFIID subunit 1-like [K03125; EC 2.3.1.48, 2.7.11.1]
TAF2 (103771449): transcription initiation factor TFIID subunit 2 [K03128]
TAF7L (103770985): transcription initiation factor TFIID subunit 7-like [K03132]
TAF8 (103776724): transcription initiation factor TFIID subunit 8 [K14649]
TAF3 (103781204): transcription initiation factor TFIID subunit 3 [K14650]
TAF10 (103777757): transcription initiation factor TFIID subunit 10 [K03134]
TAF5L (103776044): TAF5-like RNA polymerase II p300/CBP-associated factor-associated factor 65 kDa subunit 5L [K03130]
103778599: transcription initiation factor TFIID subunit 5-like [K03130]
TAF4 (103773790): transcription initiation factor TFIID subunit 4 [K03129]
TAF12 (103782257): transcription initiation factor TFIID subunit 12 [K03126]
TAF11 (103778282): transcription initiation factor TFIID subunit 11 [K03135]
TAF13 (103772781): transcription initiation factor TFIID subunit 13 [K03127]
FUS (103769019): RNA-binding protein FUS [K14651]
103773394: general transcription factor IIE subunit 1-like [K03136]
GTF2E1 (103775043): general transcription factor IIE subunit 1 [K03136]
GTF2E2 (103770983): transcription initiation factor IIE subunit beta [K03137]
GTF2H1 (103778716): general transcription factor IIH subunit 1 [K03141]
103780613: general transcription factor IIH subunit 2 [K03142]
GTF2H3 (103775694): general transcription factor IIH subunit 3 [K03143]
ERCC3 (103768007): TFIIH basal transcription factor complex helicase XPB subunit [K10843; EC 5.6.2.4]
GTF2H5 (103779451): general transcription factor IIH subunit 5 [K10845]
CDK7 (103777677): cyclin-dependent kinase 7 [K02202; EC 2.7.11.22, 2.7.11.23]
MNAT1 (103774243): CDK-activating kinase assembly factor MAT1 [K10842]
CCNH (103771228): cyclin-H [K06634]
103782578: general transcription factor II-I-like [K03121]

The pathway described above: Basal transcription factors - Merops nubicus (carmine bee-eater)
KEGG pathway mnb03022
Class: Genetic Information Processing > Transcription
